Urea degradation in Histoplasma capsulatum G186AR

Class: Nitrogen metabolism. Proteins placed by automatic annotation (unreviewed entries).

Other members. Genes: HCBG_00793 (C0NCE7)
